Peptidyl-diphthamide biosynthesis in Poecilia reticulata

Class: Protein modification. Proteins placed by automatic annotation (unreviewed entries).

Member: diphthine--ammonia ligase (EC 6.3.1.14). Genes: ENSPREG00000007270.1 (A0A3P9NM92)
  diphthine-[translation elongation factor 2] + NH4(+) + ATP = diphthamide-[translation elongation factor 2] + AMP + diphosphate + H(+) [RHEA:19753]
Member: 2-(3-amino-3-carboxypropyl)histidine synthase (EC 2.5.1.108). Genes: ENSPREG00000010326.1 (A0A3P9P0R4)
  L-histidyl-[translation elongation factor 2] + S-adenosyl-L-methionine = 2-[(3S)-amino-3-carboxypropyl]-L-histidyl-[translation elongation factor 2] + S-methyl-5'-thioadenosine + H(+) [RHEA:36783]
Member: diphthine methyl ester synthase (EC 2.1.1.314). Genes: ENSPREG00000001262.1 (A0A3P9MWR2)
  2-[(3S)-amino-3-carboxypropyl]-L-histidyl-[translation elongation factor 2] + 4 S-adenosyl-L-methionine = diphthine methyl ester-[translation elongation factor 2] + 4 S-adenosyl-L-homocysteine + 3 H(+) [RHEA:42652]
Other members. Genes: ENSPREG00000009189.1 (A0A3P9NVB2)
